Glutathione metabolism - Enterococcus cecorum
KEGG pathway ecec00480
Organism: Enterococcus cecorum (Prokaryotes > Bacteria > Bacilli > Enterococcus)
The steps and any description are KEGG's general ones. This genome's genes are matched to them by orthology.
Class: Metabolism > Metabolism of other amino acids

[Glutathione biosynthesis, glutamate => glutathione (module M00118, partly present)]
(1) L-Glutamate => gamma-L-Glutamyl-L-cysteine. ATP + L-Glutamate + L-Cysteine <=> ADP + Orthophosphate + gamma-L-Glutamyl-L-cysteine (R00894, EC 6.3.2.2). Catalysed by glutamate---cysteine ligase: gshAB (NCTC12421_00212).
(2) gamma-L-Glutamyl-L-cysteine => Glutathione. ATP + gamma-L-Glutamyl-L-cysteine + Glycine <=> ADP + Orthophosphate + Glutathione (R00497, EC 6.3.2.3). Catalysed by glutamate---cysteine ligase / glutathione synthase: gshAB.

[Further reactions]
* NADPH + Glutathione disulfide => NADP+ + Glutathione. 2 Glutathione + NADP+ <=> Glutathione disulfide + NADPH + H+ (R00115, EC 1.8.1.7). Catalysed by glutathione reductase (NADPH): gor (NCTC12421_00096).
* NADP+ => NADPH. Isocitrate + NADP+ <=> 2-Oxoglutarate + CO2 + NADPH + H+ (R00267, EC 1.1.1.42). Catalysed by isocitrate dehydrogenase: icd (NCTC12421_02178).
* NADP+ => NADPH. 6-Phospho-D-gluconate + NADP+ <=> D-Ribulose 5-phosphate + CO2 + NADPH + H+ (R01528, EC 1.1.1.44). Catalysed by 6-phosphogluconate dehydrogenase: gnd (NCTC12421_01598).
* NADP+ => NADPH. beta-D-Glucose 6-phosphate + NADP+ <=> D-Glucono-1,5-lactone 6-phosphate + NADPH + H+ (R02736, EC 1.1.1.363, 1.1.1.49). Catalysed by glucose-6-phosphate 1-dehydrogenase: zwf (NCTC12421_00675).
* Putrescine => Spermidine. S-Adenosylmethioninamine + Putrescine <=> 5'-Methylthioadenosine + Spermidine (R01920, EC 2.5.1.16). Catalysed by spermidine synthase: speE (NCTC12421_00667).
* Cadaverine => Aminopropylcadaverine. S-Adenosylmethioninamine + Cadaverine <=> 5'-Methylthioadenosine + Aminopropylcadaverine (R08359, EC 2.5.1.16). Catalysed by spermidine synthase: speE.
